Selenocysteinyl-tRNA(Sec) biosynthesis in Nocardioides szechwanensis

Class: Aminoacyl-tRNA biosynthesis. Proteins placed by automatic annotation (unreviewed entries).

Sub-pathway: L-seryl-tRNA(Sec) from L-serine and tRNA(Sec)
Step 1 of 1: serine--tRNA ligase (EC 6.1.1.11). Genes: serS (SAMN05192576_0084, A0A1H0KNS8)
  tRNA(Ser) + L-serine + ATP = L-seryl-tRNA(Ser) + AMP + diphosphate + H(+) [RHEA:12292]
  tRNA(Sec) + L-serine + ATP = L-seryl-tRNA(Sec) + AMP + diphosphate + H(+) [RHEA:42580]
